# Carbohydrate metabolism > starch metabolism > biosynthesis > ADP-glucose pyrophosphorylase

Organism: Digitaria exilis
Source: MapMan bin assignment (PLAZA 5.0)

Genes assigned to this bin (13):
- Dexi2A01G0008540
- Dexi2B01G0007730
- Dexi2B01G0013420
- Dexi3A01G0015520
- Dexi3B01G0015780
- Dexi5A01G0021220
- Dexi5B01G0021300
- Dexi6A01G0011540
- Dexi6B01G0009620
- Dexi9A01G0009730
- Dexi9B01G0009380
- DexiUA01G0018080
- DexiUA01G0023140

Identifier: 3.2.2.3
Parent bin: Carbohydrate metabolism > starch metabolism > biosynthesis
